Organism: Gossypium hirsutum
Source: MapMan bin assignment (PLAZA 5.0)

Genes assigned to this bin (31):
Gohir.A06G066900 Gohir.A03G045200 Gohir.A05G040300 Gohir.A07G013000 Gohir.A12G263100 Gohir.A10G222300 Gohir.D05G041800 Gohir.A05G092800 Gohir.A10G065500 Gohir.D03G121800 Gohir.D05G139000 Gohir.D08G266600 Gohir.A09G184200 Gohir.A05G347900 Gohir.A08G245600 Gohir.D10G067000 Gohir.D12G251700 Gohir.D10G234600 Gohir.A05G137000 Gohir.D09G179000 Gohir.D06G065400 Gohir.D13G019700 Gohir.D04G002400 Gohir.A12G250900 Gohir.D07G012800
Gohir.D13G201500 Gohir.A02G101500 Gohir.D04G064400 Gohir.D12G263600 Gohir.A13G196300 Gohir.D05G093600

MapMan bin: Protein modification > phosphorylation > protein serine/threonine phosphatase superfamily > PPM/PP2C Mn/Mg-dependent phosphatase families > clade A phosphatase
Identifier: 18.4.25.2.1
Parent bin: Protein modification > phosphorylation > protein serine/threonine phosphatase superfamily > PPM/PP2C Mn/Mg-dependent phosphatase families
